Target: Tnfaip1
Organism: Mus musculus (translated from human by orthology)
Evidence: text mining, prediction, high-throughput screens or automatic expansion of pathway diagrams; not curated as such by hand
Identifier: O70479
Protein name: BTB/POZ domain-containing adapter for CUL3-mediated RhoA degradation protein 2

Text-mined or predicted regulation:
1. Jun (Transcription factor Jun) induces transcription of Tnfaip1 [ENCODE-proximal, ExTRI; PMID 19593659]
2. Sp1 induces transcription of Tnfaip1 [ExTRI, GEREDB; PMID 19593659]
3. Transcription factors without a cited paper, each regulates transcription of Tnfaip1: Egr1, Ets1, Foxp1, Stat1 [PAZAR, DoRothEA confidence D]; Foxa1, Tfap2c [ENCODE-proximal, PAZAR, DoRothEA confidence D]; Foxj2, Nr2c2, Thap11 [ReMap, DoRothEA confidence D]; Gabpa, Jund, Six5 [ENCODE-proximal]; Myc [RegNetwork, TRED, DoRothEA confidence D]